Pathway: Glyoxylate and dicarboxylate metabolism - Candidatus Paraluminiphilus aquimaris
KEGG pathway paqm00630
Organism: Candidatus Paraluminiphilus aquimaris (Prokaryotes > Bacteria > other Gammaproteobacteria > Paraluminiphilus)
Projected from a reference pathway through KEGG orthologs, so not all of it need apply to this organism.
Class: Metabolism > Carbohydrate metabolism

Glyoxylate cycle (module M00012, complete in this genome)
1) Acetyl-CoA + Oxaloacetate <=> Citrate. Citrate + CoA <=> Acetyl-CoA + H2O + Oxaloacetate (R00351, EC 2.3.3.1). Catalysed by citrate synthase: gltA (E0F26_09745).
2) Citrate <=> cis-Aconitate. Citrate <=> cis-Aconitate + H2O (R01325, EC 4.2.1.3). Catalysed by aconitate hydratase 2 / 2-methylisocitrate dehydratase: acnB (E0F26_08390).
3) cis-Aconitate <=> Isocitrate. Isocitrate <=> cis-Aconitate + H2O (R01900, EC 4.2.1.3). Catalysed by aconitate hydratase 2 / 2-methylisocitrate dehydratase: acnB.
4) Isocitrate => Glyoxylate. Isocitrate <=> Succinate + Glyoxylate (R00479, EC 4.1.3.1). Catalysed by isocitrate/methylisocitrate lyase: E0F26_10960.
5) Acetyl-CoA + Glyoxylate <=> (S)-Malate. (S)-Malate + CoA <=> Acetyl-CoA + H2O + Glyoxylate (R00472, EC 2.3.3.9). Catalysed by malate synthase: E0F26_11940.
6) (S)-Malate <=> Oxaloacetate. (S)-Malate + NAD+ <=> Oxaloacetate + NADH + H+ (R00342, EC 1.1.1.37). Catalysed by malate dehydrogenase: E0F26_09865.

Photorespiration (module M00532, partly present)
1) D-Ribulose 1,5-bisphosphate => 2-Phosphoglycolate + 3-Phospho-D-glycerate. Reaction R03140. No gene is listed for this step.
2) 2-Phosphoglycolate => Glycolate. Reaction R01334. No gene is listed for this step.
3) Glycolate + Oxygen <=> Glyoxylate + Hydrogen peroxide. Reaction R00475. No gene is listed for this step.
4) Hydrogen peroxide => Oxygen. Reaction R00009. No gene is listed for this step.
5) From the product of step 3: Glyoxylate + L-Glutamate => 2-Oxoglutarate + Glycine. Glycine + 2-Oxoglutarate <=> Glyoxylate + L-Glutamate (R00372, EC 2.6.1.44). Catalysed by alanine-glyoxylate transaminase / serine-glyoxylate transaminase / serine-pyruvate transaminase: E0F26_03855.
* Alternative to step 5: Glyoxylate => Glycine. L-Alanine + Glyoxylate <=> Pyruvate + Glycine (R00369, EC 2.6.1.44). Catalysed by alanine-glyoxylate transaminase / serine-glyoxylate transaminase / serine-pyruvate transaminase: E0F26_03855.
6) Glycine => L-Serine. 5,10-Methylenetetrahydrofolate + Glycine + H2O <=> Tetrahydrofolate + L-Serine (R00945, EC 2.1.2.1). Catalysed by glycine hydroxymethyltransferase: E0F26_04550.
7) L-Serine + Glyoxylate <=> Hydroxypyruvate + Glycine (R00588, EC 2.6.1.45). Catalysed by alanine-glyoxylate transaminase / serine-glyoxylate transaminase / serine-pyruvate transaminase: E0F26_03855.
8) Hydroxypyruvate => D-Glycerate. D-Glycerate + NAD+ <=> Hydroxypyruvate + NADH + H+ (R01388, EC 1.1.1.26). Catalysed by glyoxylate reductase: E0F26_02130.
9) D-Glycerate => 3-Phospho-D-glycerate. ATP + D-Glycerate <=> ADP + 3-Phospho-D-glycerate (R01514, EC 2.7.1.31). Catalysed by D-glycerate 3-kinase: E0F26_11475.
10) From the product of step 7: Glycine => Ammonia. Glycine + Tetrahydrofolate + NAD+ <=> 5,10-Methylenetetrahydrofolate + Ammonia + CO2 + NADH + H+ (R01221, EC 1.4.1.27). Catalysed by glycine cleavage system P protein (glycine dehydrogenase): gcvP (E0F26_11590); dihydrolipoyl dehydrogenase: lpdA (E0F26_09710); glycine cleavage system T protein (aminomethyltransferase): gcvT (E0F26_03745); glycine cleavage system H protein: gcvH (E0F26_02235).

Propanoyl-CoA metabolism, propanoyl-CoA => succinyl-CoA (module M00741, partly present)
1) Propanoyl-CoA => (S)-Methylmalonyl-CoA. Reaction R01859. No gene is listed for this step.
2) (S)-Methylmalonyl-CoA => (R)-Methylmalonyl-CoA. (R)-Methylmalonyl-CoA <=> (S)-Methylmalonyl-CoA (R02765, EC 5.1.99.1). Catalysed by methylmalonyl-CoA/ethylmalonyl-CoA epimerase: E0F26_01840, mce (E0F26_08820).
3) (R)-Methylmalonyl-CoA <=> Succinyl-CoA (R00833, EC 5.4.99.2). Catalysed by methylmalonyl-CoA mutase: E0F26_08825.

Further reactions
* Acetyl-CoA => Acetoacetyl-CoA. 2 Acetyl-CoA <=> CoA + Acetoacetyl-CoA (R00238, EC 2.3.1.16, 2.3.1.9). Catalysed by acetyl-CoA C-acetyltransferase: E0F26_00445, E0F26_00525, E0F26_00530, E0F26_01265, E0F26_04960, E0F26_06930, E0F26_07525, E0F26_09965, E0F26_10655.
* (R)-3-Hydroxybutanoyl-CoA => Crotonoyl-CoA. (R)-3-Hydroxybutanoyl-CoA <=> Crotonoyl-CoA + H2O (R03027, EC 4.2.1.55). Catalysed by 3-hydroxybutyryl-CoA dehydratase: E0F26_10875.
* (2S)-Ethylmalonyl-CoA <=> (2R)-Ethylmalonyl-CoA (R09979, EC 5.1.99.1). Catalysed by methylmalonyl-CoA/ethylmalonyl-CoA epimerase: E0F26_01840, mce.
* Formate <=> CO2. Formate + NAD+ <=> H+ + CO2 + NADH (R00519, EC 1.17.1.9). Catalysed by formate dehydrogenase major subunit: E0F26_10175; formate dehydrogenase iron-sulfur subunit: E0F26_10180; formate dehydrogenase subunit gamma: E0F26_10185.
* Glycolate <=> Glyoxylate. Glycolate + NAD+ <=> Glyoxylate + NADH + H+ (R00717, EC 1.1.1.26). Catalysed by glyoxylate reductase: E0F26_02130.
* L-Glutamate => L-Glutamine. ATP + L-Glutamate + Ammonia <=> ADP + Orthophosphate + L-Glutamine (R00253, EC 6.3.1.2). Catalysed by glutamine synthetase: E0F26_00625, E0F26_03445, E0F26_03725.
* Acetate => Acetyl-CoA. ATP + Acetate + CoA <=> AMP + Diphosphate + Acetyl-CoA (R00235, EC 6.2.1.1). Catalysed by acetyl-CoA synthetase: acs (E0F26_00255), E0F26_01220.
* 4-Hydroxy-2-oxoglutarate <=> Pyruvate + Glyoxylate (R00470, EC 4.1.3.42). Catalysed by 2-dehydro-3-deoxyphosphogluconate aldolase / (4S)-4-hydroxy-2-oxoglutarate aldolase: eda (E0F26_05560).

Compounds on the reference map, across all species
Oxygen; CO2; Ammonia; Pyruvate; Acetyl-CoA; L-Glutamate; 2-Oxoglutarate; Hydrogen peroxide; Acetate; Oxaloacetate; Glycine; Succinate; Glyoxylate; Formate; L-Glutamine; L-Serine; Succinyl-CoA; Propanoyl-CoA; Glycerone phosphate; Butanoyl-CoA; (S)-Malate; Citrate; Glycolate; Hydroxypyruvate; 3-Phospho-D-glycerate; Oxalate; D-Glycerate; Glycolaldehyde; Isocitrate; Oxalyl-CoA; Acetoacetyl-CoA; cis-Aconitate; meso-Tartaric acid; 2-Phospho-D-glycerate; (S)-Methylmalonyl-CoA; Formyl-CoA; Crotonoyl-CoA; Pentanoyl-CoA; (R,R)-Tartaric acid; Dihydroxyfumarate; 2-Phosphoglycolate; 4-Hydroxy-2-oxoglutarate; 2-Hydroxy-3-oxopropanoate; D-Ribulose 1,5-bisphosphate; (R)-Methylmalonyl-CoA; Ethylene glycol; Mesaconate; 3-Ethylmalate; 3-Oxalomalate; 3-Propylmalate; Formyl phosphate; 2-Hydroxy-3-oxoadipate; 2-Hydroxy-3-oxosuccinate; trans-2,3-Epoxysuccinate; (R)-3-Hydroxybutanoyl-CoA; L-threo-3-Methylaspartate; L-Malyl-CoA; L-erythro-3-Methylmalyl-CoA; 2-Methylfumaryl-CoA; N-Formylderivatives; (2S)-Ethylmalonyl-CoA; (2S)-Methylsuccinyl-CoA; (2R)-Ethylmalonyl-CoA; D-Ribulose 1-phosphate

Modules complete in this genome
* Glyoxylate cycle (M00012)
* Glycine cleavage system (M00621)

Related pathways
* Glycolysis / Gluconeogenesis; Citrate cycle (TCA cycle); Pentose phosphate pathway; Ascorbate and aldarate metabolism; Fatty acid degradation; Purine metabolism; Alanine, aspartate and glutamate metabolism; Glycine, serine and threonine metabolism; Pyruvate metabolism; Carbon fixation by Calvin cycle; Vitamin B6 metabolism; Nitrogen metabolism
